EMBL GEMs Sphingomonas mali NBRC 15500: Energy Metabolism
Organism: Sphingomonas mali NBRC 15500
4 reactions and 2 genes.
The model file names no subsystems; reactions are grouped by the subsystem or pathway that their identifiers have in BiGG, VMH, KEGG or MetaCyc, so a group may be only a fragment of its pathway.

1. Ferredoxin NADPH linked hydrogenase (HYDFDN2r)
   2 H2 + Nicotinamide adenine dinucleotide phosphate + Ferredoxin (oxidized form 4:2) <-> 3 H+ + Nicotinamide adenine dinucleotide phosphate - reduced + Ferredoxin (reduced form 4:2)  (cytosol)

2. Succinate dehydrogenase cytochrome b (SUCD3)
   Flavin adenine dinucleotide reduced + Ubiquinone -> Flavin adenine dinucleotide oxidized + Ubiquinol  (cytosol)
   Genes: WP_066820888.1

3. Cytochrome b Cytochrome c electron transfer (CYTBCYTC)
   Ferrocytochrome c C42H53FeN8O6S2 + Ferricytochrome c <-> Ferricytochrome b + Ferrocytochrome C  (cytosol)
   Genes: WP_084250389.1

4. Cytochrome b Menaquinone oxidoreductase (CYTBMQOR2pp)
   Menaquinol 8 [cytosol] + 2 Ferricytochrome b [cytosol] -> Menaquinone 8 [cytosol] + 2 H+ [periplasm] + 2 Ferrocytochrome c C42H53FeN8O6S2 [cytosol]